Organism: Rattus rattus
Source: Rat Genome Database Pathway Ontology annotations
Evidence codes: ISO sequence orthology

Genes annotated directly (1):
- P2ry12 (purinergic receptor P2Y12): ISO from SMPDB

Pathway: ticlopidine pharmacokinetics pathway
The pathway of processing - absorption, distribution, metabolism or elimination - of ticlopidine, a platelet aggregation inhibitor. Genetic variations can result in changes in the availability of the drug.
Identifier: PW:0001732
Parent terms: is a ticlopidine drug pathway
